A KEGG organism pathway
Organism: Comamonas odontotermitis (Prokaryotes > Bacteria > Betaproteobacteria > Comamonas)
The steps and any description are KEGG's general ones. This genome's genes are matched to them by orthology.

## Reaction sequence 1 (genes listed for only part of it)
(1) Sulfur-carrier protein => Adenylyl-[sulfur-carrier protein]. Reaction R07459. No gene is listed for this step.
(2) Adenylyl-[sulfur-carrier protein] => Thiocarboxy-[sulfur-carrier protein]. Reaction R07461. No gene is listed for this step.
(3) New starting compound: Glycine => Iminoglycine. Glycine + Oxygen <=> Iminoglycine + Hydrogen peroxide (R07463, EC 1.4.3.19). Catalysed by glycine oxidase: LAD35_10610.
(4) 1-Deoxy-D-xylulose 5-phosphate + Iminoglycine + Thiocarboxy-[sulfur-carrier protein] => 2-[(2R,5Z)-2-Carboxy-4-methylthiazol-5(2H)-ylidene]ethyl phosphate. 1-Deoxy-D-xylulose 5-phosphate + Iminoglycine + Thiocarboxy-[sulfur-carrier protein] <=> 2-[(2R,5Z)-2-Carboxy-4-methylthiazol-5(2H)-ylidene]ethyl phosphate + Sulfur-carrier protein + 2 H2O (R10247, EC 2.8.1.10). Catalysed by thiazole synthase: LAD35_10620.
(5) 2-[(2R,5Z)-2-Carboxy-4-methylthiazol-5(2H)-ylidene]ethyl phosphate => 2-(2-Carboxy-4-methylthiazol-5-yl)ethyl phosphate. Reaction R09977. No gene is listed for this step.
(6) New starting compound: Aminoimidazole ribotide => 4-Amino-2-methyl-5-(phosphooxymethyl)pyrimidine. Aminoimidazole ribotide + S-Adenosyl-L-methionine <=> 4-Amino-2-methyl-5-(phosphooxymethyl)pyrimidine + 5'-Deoxyadenosine + L-Methionine + Formate + CO (R03472, EC 4.1.99.17). Catalysed by phosphomethylpyrimidine synthase: thiC (LAD35_06115).
(7) 4-Amino-2-methyl-5-(phosphooxymethyl)pyrimidine => 4-Amino-5-hydroxymethyl-2-methylpyrimidine diphosphate. ATP + 4-Amino-2-methyl-5-(phosphooxymethyl)pyrimidine <=> ADP + 4-Amino-5-hydroxymethyl-2-methylpyrimidine diphosphate (R04509, EC 2.7.4.7). Catalysed by hydroxymethylpyrimidine/phosphomethylpyrimidine kinase: LAD35_03610, thiD (LAD35_10605).
(8) 4-Amino-5-hydroxymethyl-2-methylpyrimidine diphosphate + 2-(2-Carboxy-4-methylthiazol-5-yl)ethyl phosphate => Thiamin monophosphate. 4-Amino-5-hydroxymethyl-2-methylpyrimidine diphosphate + 2-(2-Carboxy-4-methylthiazol-5-yl)ethyl phosphate <=> Thiamin monophosphate + Diphosphate + CO2 (R10712, EC 2.5.1.3). Catalysed by thiamine-phosphate pyrophosphorylase: LAD35_10625.
(9) Thiamin monophosphate => Thiamin diphosphate. ATP + Thiamin monophosphate <=> ADP + Thiamin diphosphate (R00617, EC 2.7.4.16). Catalysed by thiamine-monophosphate kinase: thiL (LAD35_21035).

## Reaction sequence 2 (genes listed for only part of it)
(1) 5-(2-Hydroxyethyl)-4-methylthiazole => 4-Methyl-5-(2-phosphooxyethyl)thiazole. Reaction R04448. No gene is listed for this step.
(2) New starting compound: 4-Amino-5-hydroxymethyl-2-methylpyrimidine => 4-Amino-2-methyl-5-(phosphooxymethyl)pyrimidine. ATP + 4-Amino-5-hydroxymethyl-2-methylpyrimidine <=> ADP + 4-Amino-2-methyl-5-(phosphooxymethyl)pyrimidine (R03471, EC 2.7.1.49). Catalysed by hydroxymethylpyrimidine/phosphomethylpyrimidine kinase: LAD35_03610, thiD.
(3) 4-Amino-2-methyl-5-(phosphooxymethyl)pyrimidine => 4-Amino-5-hydroxymethyl-2-methylpyrimidine diphosphate. Reaction R04509 (LAD35_03610, thiD), as in step 7 of reaction sequence 1.
(4) 4-Amino-5-hydroxymethyl-2-methylpyrimidine diphosphate + 4-Methyl-5-(2-phosphooxyethyl)thiazole => Thiamin monophosphate. 4-Amino-5-hydroxymethyl-2-methylpyrimidine diphosphate + 4-Methyl-5-(2-phosphooxyethyl)thiazole <=> Diphosphate + Thiamin monophosphate (R03223, EC 2.5.1.3). Catalysed by thiamine-phosphate pyrophosphorylase: LAD35_10625.

## Further reactions
- Thiamin monophosphate => Thiamine. Thiamin monophosphate + H2O <=> Thiamine + Orthophosphate (R02135, EC 3.1.3.100). Catalysed by ribosome biogenesis GTPase / thiamine phosphate phosphatase: rsgA (LAD35_16430).
- Thiamin diphosphate => Thiamin monophosphate. Thiamin diphosphate + H2O <=> Thiamin monophosphate + Orthophosphate (R00615, EC 3.6.1.-). Catalysed by ribosome biogenesis GTPase / thiamine phosphate phosphatase: rsgA.
- Thiamin diphosphate => Thiamin triphosphate. Thiamin diphosphate + ADP <=> Thiamin triphosphate + AMP (R11319, EC 2.7.4.3). Catalysed by adenylate kinase: adk (LAD35_13485).
- Thiamine => 4-Amino-5-hydroxymethyl-2-methylpyrimidine + 5-(2-Hydroxyethyl)-4-methylthiazole. Thiamine + H2O <=> 4-Amino-5-hydroxymethyl-2-methylpyrimidine + 5-(2-Hydroxyethyl)-4-methylthiazole + H+ (R02133, EC 3.5.99.2). Catalysed by thiaminase (transcriptional activator TenA): LAD35_01115, tenA (LAD35_05890).
- 4-Amino-5-aminomethyl-2-methylpyrimidine => 4-Amino-5-hydroxymethyl-2-methylpyrimidine. 4-Amino-5-aminomethyl-2-methylpyrimidine + H2O <=> 4-Amino-5-hydroxymethyl-2-methylpyrimidine + Ammonia (R09993, EC 3.5.99.2). Catalysed by thiaminase (transcriptional activator TenA): LAD35_01115, tenA.
- D-Glyceraldehyde 3-phosphate + Pyruvate => 1-Deoxy-D-xylulose 5-phosphate. Pyruvate + D-Glyceraldehyde 3-phosphate <=> 1-Deoxy-D-xylulose 5-phosphate + CO2 (R05636, EC 2.2.1.7). Catalysed by 1-deoxy-D-xylulose-5-phosphate synthase: dxs (LAD35_14650).
- [Enzyme]-cysteine + L-Cysteine => [Enzyme]-S-sulfanylcysteine. [Enzyme]-cysteine + L-Cysteine <=> [Enzyme]-S-sulfanylcysteine + L-Alanine (R07460, EC 2.8.1.7). Catalysed by cysteine desulfurase: LAD35_01380, LAD35_09460.

The pathway described above: Thiamine metabolism - Comamonas odontotermitis
KEGG pathway codo00730
Class: Metabolism > Metabolism of cofactors and vitamins
